NAD Metabolism in Litoreibacter albidus DSM 26922
Subsystem of EMBL GEMs Litoreibacter albidus DSM 26922, a genome-scale metabolic model of Litoreibacter albidus DSM 26922. It holds 5 reactions and 4 genes.
The model file names no subsystems; reactions are grouped by the subsystem or pathway that their identifiers have in BiGG, VMH, KEGG or MetaCyc, so a group may be only a fragment of its pathway.

reaction | equation | compartment | EC | gene rule | PMID
Nicotinate-mononucleotide adenylyltransferase | ATP + Deamino-NAD+ + L-Glutamine + H2O -> AMP + L-Glutamate + H+ + NAD+ + Diphosphate | cytosol | 6.3.5.1 | WP_089946062.1 | -
Nicotinamide ribonucleotide phosphohydrolase | H2O + NMN -> Phosphate + N Ribosylnicotinamide C11H15N2O5 | cytosol | 3.1.3.5 | WP_089945917.1 or WP_089947338.1 | -
Purine nucleoside phosphorylase | Phosphate + N Ribosylnicotinamide C11H15N2O5 <-> H+ + Nicotinamide + Alpha-D-Ribose 1-phosphate | cytosol | 2.4.2.1 | WP_089947319.1 | -
Nucleotide phosphatase | H+ + Nicotinate + Alpha-D-Ribose 1-phosphate -> Phosphate + Nicotinate D-ribonucleoside | cytosol | 2.4.2.1 | - | -
Nicotinate D-ribonucleotide synthase (ATP) | ATP + Nicotinate D-ribonucleoside -> ADP + H+ + Nicotinate D-ribonucleotide | cytosol | 2.7.1.173 | WP_089945917.1 or WP_089947338.1 | -